L-arginine biosynthesis in Corynebacterium glaucum

Class: Amino-acid biosynthesis. Proteins placed by automatic annotation (unreviewed entries).

Sub-pathway: N(2)-acetyl-L-ornithine from L-glutamate
Step 1 of 4: amino-acid N-acetyltransferase (EC 2.3.1.1); glutamate N-acetyltransferase (EC 2.3.1.35). Genes: argJ (CGLAU_06030, A0A1Q2HWF9)
  L-glutamate + acetyl-CoA = N-acetyl-L-glutamate + CoA + H(+) [RHEA:24292]
  N(2)-acetyl-L-ornithine + L-glutamate = N-acetyl-L-glutamate + L-ornithine [RHEA:15349]
Step 2 of 4: acetylglutamate kinase (EC 2.7.2.8). Genes: argB (CGLAU_06035, A0A1Q2HWG6)
  N-acetyl-L-glutamate + ATP = N-acetyl-L-glutamyl 5-phosphate + ADP [RHEA:14629]
Step 3 of 4: N-acetyl-gamma-glutamyl-phosphate reductase (EC 1.2.1.38). Genes: argC (CGLAU_06025, A0A1Q2HWG3)
  N-acetyl-L-glutamate 5-semialdehyde + phosphate + NADP(+) = N-acetyl-L-glutamyl 5-phosphate + NADPH + H(+) [RHEA:21588]
Step 4 of 4: acetylornithine transaminase (EC 2.6.1.11). Genes: argD (CGLAU_06040, A0A1Q2HWF7)
  N(2)-acetyl-L-ornithine + 2-oxoglutarate = N-acetyl-L-glutamate 5-semialdehyde + L-glutamate [RHEA:18049]

Sub-pathway: carbamoyl phosphate from bicarbonate
Step 1 of 1: carbamoyl-phosphate synthase (glutamine-hydrolyzing) (EC 6.3.5.5); carbamoyl-phosphate synthase (ammonia) (EC 6.3.4.16). Genes: carB (CGLAU_06840, A0A1Q2HX28)
  hydrogencarbonate + L-glutamine + 2 ATP + H2O = carbamoyl phosphate + L-glutamate + 2 ADP + phosphate + 2 H(+) [RHEA:18633]
  hydrogencarbonate + NH4(+) + 2 ATP = carbamoyl phosphate + 2 ADP + phosphate + 2 H(+) [RHEA:18029]

Sub-pathway: L-arginine from L-ornithine and carbamoyl phosphate
Step 2 of 3: argininosuccinate synthase (EC 6.3.4.5). Genes: argG (CGLAU_06055, A0A1Q2HWF8)
  L-citrulline + L-aspartate + ATP = 2-(N(omega)-L-arginino)succinate + AMP + diphosphate + H(+) [RHEA:10932]
Step 3 of 3: argininosuccinate lyase (EC 4.3.2.1). Genes: argH (CGLAU_06060, A0A1Q2HWG4)
  2-(N(omega)-L-arginino)succinate = fumarate + L-arginine [RHEA:24020]

Not placed at a step:
Other members. Genes: argR (CGLAU_06050, A0A1Q2HWE7)
